# RNA processing > RNA 3'-end processing > snRNA maturation > DSP snRNA processing complex > component DSP4

Organism: Marchantia polymorpha
Source: MapMan bin assignment (PLAZA 5.0)

Genes assigned to this bin (1):
- Mapoly0001s0524

Identifier: 16.3.2.1.4
Parent bin: RNA processing > RNA 3'-end processing > snRNA maturation > DSP snRNA processing complex
